A KEGG organism pathway
Organism: Mycolicibacterium alvei (Prokaryotes > Bacteria > Actinomycetota > Mycolicibacterium)
Genes are placed on KEGG's reference pathway by orthology. The organism may not use every step.
Only part of this genome's gene assignments is listed here.

[Reactions]
  Homogentisate => 4-Maleylacetoacetate. Homogentisate + Oxygen <=> 4-Maleylacetoacetate (R02519, EC 1.13.11.5). Catalysed by homogentisate 1,2-dioxygenase: hmgA (MALV_18130).
  Acrylamide => Acrylic acid. Acrylic acid + Ammonia <=> Acrylamide + H2O (R05551, EC 3.5.1.4). Catalysed by amidase: MALV_00960, MALV_14780, MALV_27860, MALV_32170.
  Phenylacetaldehyde => Phenylacetic acid. Phenylacetaldehyde + NAD+ + H2O <=> Phenylacetic acid + NADH + H+ (R02536, EC 1.2.1.39). Catalysed by phenylacetaldehyde dehydrogenase: MALV_46780.
  2-Phenylacetamide => Phenylacetic acid. 2-Phenylacetamide + H2O <=> Phenylacetic acid + Ammonia (R02540, EC 3.5.1.4). Catalysed by amidase: MALV_00960, MALV_14780, MALV_27860, MALV_32170.

Name of this pathway: Styrene degradation - Mycolicibacterium alvei
KEGG pathway malv00643
Class: Metabolism > Xenobiotics biodegradation and metabolism
